Coenzyme metabolism > tetrahydrofolate metabolism > p-aminobenzoate biosynthesis > aminodeoxychorismate synthase
Eragrostis curvula, MapMan bin assignment (PLAZA 5.0)

Identifier: 7.5.1.1
Parent bin: Coenzyme metabolism > tetrahydrofolate metabolism > p-aminobenzoate biosynthesis

Genes assigned to this bin (1):
- EJB05_41110
